# Vesicle trafficking > post-Golgi trafficking > vesicle tethering > RAB-GTPase activities > D-class RAB GTPase

Organism: Triticum turgidum
Source: MapMan bin assignment (PLAZA 5.0)

Genes assigned to this bin (9):
TRITD1Av1G003720, TRITD1Bv1G003430, TRITD2Av1G190220, TRITD2Bv1G155960, TRITD3Av1G015060, TRITD3Av1G015070, TRITD3Av1G126110, TRITD3Bv1G019050, TRITD3Bv1G114500

Identifier: 22.3.4.1.4
Parent bin: Vesicle trafficking > post-Golgi trafficking > vesicle tethering > RAB-GTPase activities
